Lipoprotein biosynthesis (N-acyl transfer) in Mesorhizobium delmotii

Class: Protein modification. Proteins placed by automatic annotation (unreviewed entries).

Member: apolipoprotein N-acyltransferase (EC 2.3.1.269). Genes: lnt (BQ8482_110777, A0A2P9ACK1)
  N-terminal S-1,2-diacyl-sn-glyceryl-L-cysteinyl-[lipoprotein] + a glycerophospholipid = N-acyl-S-1,2-diacyl-sn-glyceryl-L-cysteinyl-[lipoprotein] + a 2-acyl-sn-glycero-3-phospholipid + H(+) [RHEA:48228]
